A KEGG organism pathway
Organism: Erwinia sp. E602 (Prokaryotes > Bacteria > Enterobacteria > Erwinia)
The steps and any description are KEGG's general ones. This genome's genes are matched to them by orthology.

Reaction sequence 1:
(1) UDP-N-acetyl-alpha-D-glucosamine => UDP-3-O-(3-hydroxytetradecanoyl)-N-acetylglucosamine. (3R)-3-Hydroxytetradecanoyl-[acyl-carrier protein] + UDP-N-acetyl-alpha-D-glucosamine <=> Acyl-carrier protein + UDP-3-O-(3-hydroxytetradecanoyl)-N-acetylglucosamine (R04567, EC 2.3.1.129). Catalysed by UDP-N-acetylglucosamine acyltransferase: lpxA (GKQ23_19365).
(2) UDP-3-O-(3-hydroxytetradecanoyl)-N-acetylglucosamine => UDP-3-O-(3-hydroxytetradecanoyl)-D-glucosamine. UDP-3-O-(3-hydroxytetradecanoyl)-N-acetylglucosamine + H2O <=> UDP-3-O-(3-hydroxytetradecanoyl)-D-glucosamine + Acetate (R04587, EC 3.5.1.108). Catalysed by UDP-3-O-[3-hydroxymyristoyl] N-acetylglucosamine deacetylase: lpxC (GKQ23_19960).
(3) UDP-3-O-(3-hydroxytetradecanoyl)-D-glucosamine => UDP-2,3-bis(3-hydroxytetradecanoyl)glucosamine. UDP-3-O-(3-hydroxytetradecanoyl)-D-glucosamine + (3R)-3-Hydroxytetradecanoyl-[acyl-carrier protein] <=> UDP-2,3-bis(3-hydroxytetradecanoyl)glucosamine + Acyl-carrier protein (R04550, EC 2.3.1.191). Catalysed by UDP-3-O-[3-hydroxymyristoyl] glucosamine N-acyltransferase: lpxD (GKQ23_19375).
(4) UDP-2,3-bis(3-hydroxytetradecanoyl)glucosamine => Lipid X. UDP-2,3-bis(3-hydroxytetradecanoyl)glucosamine + H2O <=> UMP + Lipid X (R04549, EC 3.6.1.54). Catalysed by UDP-2,3-diacylglucosamine hydrolase: lpxH (GKQ23_18205).
(5) UDP-2,3-bis(3-hydroxytetradecanoyl)glucosamine + Lipid X => Lipid A disaccharide. UDP-2,3-bis(3-hydroxytetradecanoyl)glucosamine + Lipid X <=> UDP + Lipid A disaccharide (R04606, EC 2.4.1.182). Catalysed by lipid-A-disaccharide synthase: lpxB (GKQ23_19360).
(6) Lipid A disaccharide => 2,3,2'3'-Tetrakis(3-hydroxytetradecanoyl)-D-glucosaminyl-1,6-beta-D-glucosamine 1,4'-bisphosphate. ATP + Lipid A disaccharide <=> ADP + 2,3,2'3'-Tetrakis(3-hydroxytetradecanoyl)-D-glucosaminyl-1,6-beta-D-glucosamine 1,4'-bisphosphate (R04657, EC 2.7.1.130). Catalysed by tetraacyldisaccharide 4'-kinase: lpxK (GKQ23_16255).
(7) 2,3,2'3'-Tetrakis(3-hydroxytetradecanoyl)-D-glucosaminyl-1,6-beta-D-glucosamine 1,4'-bisphosphate => 3-Deoxy-D-manno-octulosonyl-lipid IV(A). 2,3,2'3'-Tetrakis(3-hydroxytetradecanoyl)-D-glucosaminyl-1,6-beta-D-glucosamine 1,4'-bisphosphate + CMP-3-deoxy-D-manno-octulosonate <=> 3-Deoxy-D-manno-octulosonyl-lipid IV(A) + CMP (R04658, EC 2.4.99.12). Catalysed by 3-deoxy-D-manno-octulosonic-acid transferase: GKQ23_23055.
(8) 3-Deoxy-D-manno-octulosonyl-lipid IV(A) => KDO2-lipid IVA. 3-Deoxy-D-manno-octulosonyl-lipid IV(A) + CMP-3-deoxy-D-manno-octulosonate <=> KDO2-lipid IVA + CMP (R05074, EC 2.4.99.13). Catalysed by 3-deoxy-D-manno-octulosonic-acid transferase: GKQ23_23055.
(9) KDO2-lipid IVA => Lauroyl-KDO2-lipid IV(A). Dodecanoyl-[acyl-carrier protein] + KDO2-lipid IVA <=> Lauroyl-KDO2-lipid IV(A) + Acyl-carrier protein (R05146, EC 2.3.1.241). Catalysed by Kdo2-lipid IVA lauroyltransferase/acyltransferase: lpxL (GKQ23_15530).
(10) Lauroyl-KDO2-lipid IV(A) => KDO2-lipid A. Tetradecanoyl-[acp] + Lauroyl-KDO2-lipid IV(A) <=> KDO2-lipid A + Acyl-carrier protein (R05075, EC 2.3.1.243). Catalysed by lauroyl-Kdo2-lipid IVA myristoyltransferase: lpxM (GKQ23_14090).

Further reactions:
* 1-Dephospho-KDO2-lipid A => 1-PEtN-KDO2-lipid A. Phosphatidylethanolamine + 1-Dephospho-KDO2-lipid A <=> Diacylglycerol + 1-PEtN-KDO2-lipid A (R12202, EC 2.7.8.43). Catalysed by lipid A ethanolaminephosphotransferase: eptA (GKQ23_14385).
* Undecaprenyl phosphate alpha-L-Ara4N + 2,3,2'3'-Tetrakis(3-hydroxytetradecanoyl)-D-glucosaminyl-1,6-beta-D-glucosamine 1,4'-bisphosphate => Lipid IIA. Undecaprenyl phosphate alpha-L-Ara4N + 2,3,2'3'-Tetrakis(3-hydroxytetradecanoyl)-D-glucosaminyl-1,6-beta-D-glucosamine 1,4'-bisphosphate <=> Lipid IIA + di-trans,poly-cis-Undecaprenyl phosphate (R09773, EC 2.4.2.43). Catalysed by 4-amino-4-deoxy-L-arabinose transferase: arnT (GKQ23_17785).
* Lipid IIA => Lipid IIB. Palmitoylphosphatidylcholine + Lipid IIA <=> 2-Acyl-sn-glycero-3-phosphocholine + Lipid IIB (R12206, EC 2.3.1.251). Catalysed by lipid IVA palmitoyltransferase: pagP (GKQ23_17660).
* 2,3,2'3'-Tetrakis(3-hydroxytetradecanoyl)-D-glucosaminyl-1,6-beta-D-glucosamine 1,4'-bisphosphate => Lipid IVB. Palmitoylphosphatidylcholine + 2,3,2'3'-Tetrakis(3-hydroxytetradecanoyl)-D-glucosaminyl-1,6-beta-D-glucosamine 1,4'-bisphosphate <=> 2-Acyl-sn-glycero-3-phosphocholine + Lipid IVB (R12187, EC 2.3.1.251). Catalysed by lipid IVA palmitoyltransferase: pagP.
* Undecaprenyl phosphate alpha-L-Ara4N + Lipid IVB => Lipid IIB. Undecaprenyl phosphate alpha-L-Ara4N + Lipid IVB <=> Lipid IIB + di-trans,poly-cis-Undecaprenyl phosphate (R12207, EC 2.4.2.43). Catalysed by 4-amino-4-deoxy-L-arabinose transferase: arnT.
* Deacyl-lipid IVA => Deacyl-lipid IVB. Palmitoylphosphatidylcholine + Deacyl-lipid IVA <=> 2-Acyl-sn-glycero-3-phosphocholine + Deacyl-lipid IVB (R12200, EC 2.3.1.251). Catalysed by lipid IVA palmitoyltransferase: pagP.
* KDO2-lipid IVA => (9Z)-Hexadec-9-enoyl-KDO2-lipid IV(A). Hexadecenoyl-[acyl-carrier protein] + KDO2-lipid IVA <=> (9Z)-Hexadec-9-enoyl-KDO2-lipid IV(A) + Acyl-carrier protein (R10906, EC 2.3.1.242). Catalysed by KDO2-lipid IV(A) palmitoleoyltransferase: lpxP (GKQ23_03340).
* (9Z)-Hexadec-9-enoyl-KDO2-lipid IV(A) => Palmitoleoyl-myristoyl-KDO2-lipid A. Tetradecanoyl-[acp] + (9Z)-Hexadec-9-enoyl-KDO2-lipid IV(A) <=> Palmitoleoyl-myristoyl-KDO2-lipid A + Acyl-carrier protein (R12197, EC 2.3.1.243). Catalysed by lauroyl-Kdo2-lipid IVA myristoyltransferase: lpxM.
* Undecaprenyl phosphate alpha-L-Ara4N + KDO2-lipid A => alpha-Kdo-(2->4)-alpha-Kdo-(2->6)-[4-P-L-Ara4N]-lipid A. KDO2-lipid A + Undecaprenyl phosphate alpha-L-Ara4N <=> alpha-Kdo-(2->4)-alpha-Kdo-(2->6)-[4-P-L-Ara4N]-lipid A + di-trans,poly-cis-Undecaprenyl phosphate (R09781, EC 2.4.2.43). Catalysed by 4-amino-4-deoxy-L-arabinose transferase: arnT.
* KDO2-lipid A => KDO2-lipid A 1-diphosphate. di-trans,poly-cis-Undecaprenyl diphosphate + KDO2-lipid A <=> di-trans,poly-cis-Undecaprenyl phosphate + KDO2-lipid A 1-diphosphate (R11186, EC 2.7.4.29). Catalysed by Kdo2-lipid A phosphotransferase: GKQ23_08685.
* KDO2-lipid A => PEtN-KDO2-lipid A. Phosphatidylethanolamine + KDO2-lipid A <=> 1,2-Diacyl-sn-glycerol + PEtN-KDO2-lipid A (R11204, EC 2.7.8.42). Catalysed by KDO II ethanolaminephosphotransferase: eptB (GKQ23_01790).
* KDO2-lipid A => KDO2-lipid A 1-(2-aminoethyl diphosphate). Phosphatidylethanolamine + KDO2-lipid A <=> Diacylglycerol + KDO2-lipid A 1-(2-aminoethyl diphosphate) (R11555, EC 2.7.8.43). Catalysed by lipid A ethanolaminephosphotransferase: eptA.
* KDO2-lipid A 1-(2-aminoethyl diphosphate) => KDO2-lipid A 1,4'-bis(2-aminoethyl diphosphate). Phosphatidylethanolamine + KDO2-lipid A 1-(2-aminoethyl diphosphate) <=> Diacylglycerol + KDO2-lipid A 1,4'-bis(2-aminoethyl diphosphate) (R11557, EC 2.7.8.43). Catalysed by lipid A ethanolaminephosphotransferase: eptA.
* KDO2-lipid A => C16-KDO2-lipid A. Palmitoylphosphatidylcholine + KDO2-lipid A <=> 2-Acyl-sn-glycero-3-phosphocholine + C16-KDO2-lipid A (R12211, EC 2.3.1.251). Catalysed by lipid IVA palmitoyltransferase: pagP.
* Octadecanoyl-[acyl-carrier protein] + H. pylori KDO2-lipid IVA <=> Stearoyl-KDO2-lipid IVA + Acyl-carrier protein (R12193, EC 2.3.1.-). Catalysed by Kdo2-lipid IVA lauroyltransferase/acyltransferase: lpxL.
* 3-Deoxy-D-manno-octulosonyl-lipid IV(A) + CMP-3-deoxy-D-manno-octulosonate <=> Di[3-deoxy-D-manno-octulosonyl]-lipid IV(A) + CMP (R06285, EC 2.4.99.13). Catalysed by 3-deoxy-D-manno-octulosonic-acid transferase: GKQ23_23055.

Other genes on the map:
* rfaC (GKQ23_23010): (GenBank) lipopolysaccharide heptosyltransferase RfaC [K02841; EC 2.4.99.23]
* rfaF (GKQ23_23005): (GenBank) ADP-heptose--LPS heptosyltransferase RfaF [K02843; EC 2.4.99.24]
* rfaQ (GKQ23_23035): (GenBank) putative lipopolysaccharide heptosyltransferase III [K02849; EC 2.4.99.25]
* GKQ23_23040: glycosyltransferase [K02844; EC 2.4.1.-]

Name of this pathway: Lipopolysaccharide biosynthesis - Erwinia sp. E602
KEGG pathway erwe00540
Class: Metabolism > Glycan biosynthesis and metabolism

Modules complete in this genome:
* KDO2-lipid A biosynthesis, Raetz pathway, LpxL-LpxM type (M00060)
